Pathway: Vitamin digestion and absorption - Oncorhynchus mykiss (rainbow trout)
KEGG pathway omy04977
Organism: Oncorhynchus mykiss (rainbow trout) (Eukaryotes > Animals > Fishes > other Teleostei)
Genes are placed on KEGG's reference pathway by orthology. The organism may not use every step.
Class: Organismal Systems > Digestive system

## Interactions and regulation (reference wiring, genes placed by orthology)
* Cyanocobalamin/Methylcobalamin/Cobamide coenzyme binds cubn.
* Cyanocobalamin/Methylcobalamin/Cobamide coenzyme binds mmachc.
* 110525715 [TCN2] binds Cyanocobalamin/Methylcobalamin/Cobamide coenzyme.

## Genes
* 110497453: lecithin retinol acyltransferase [K00678; EC 2.3.1.135]
* 110497454: lecithin retinol acyltransferase-like [K00678; EC 2.3.1.135]
* 110500951: lecithin retinol acyltransferase-like [K00678; EC 2.3.1.135]
* 110532986: lecithin retinol acyltransferase-like [K00678; EC 2.3.1.135]
* 110534421: lecithin retinol acyltransferase-like isoform X1 [K00678; EC 2.3.1.135]
* 118965977: lecithin retinol acyltransferase-like [K00678; EC 2.3.1.135]
* btd (110489374): biotinidase [K01435; EC 3.5.1.12]
* 110496519: biotinidase isoform X1 [K01435; EC 3.5.1.12]
* mrp1 (100313949): multidrug resistance protein 1 [K05665; EC 7.6.2.3]
* 110485729: multidrug resistance-associated protein 1 isoform X1 [K05665; EC 7.6.2.3]
* 110493494: multidrug resistance-associated protein 1 [K05665; EC 7.6.2.3]
* abcc1 (110515631): multidrug resistance-associated protein 1 isoform X1 [K05665; EC 7.6.2.3]
* 110538797: multidrug resistance-associated protein 1 isoform X1 [K05665; EC 7.6.2.3]
* 110539044: multidrug resistance-associated protein 1 isoform X1 [K05665; EC 7.6.2.3]
* abcd4 (110522632): ATP-binding cassette sub-family D member 4 isoform X1 [K05678; EC 7.6.2.8]
* apoa-i-1 (100135864): apolipoprotein A-I [K08757]
* apoa-i-2 (100135865): apolipoprotein A-I [K08757]
* 110523359: apolipoprotein A-IV [K08760]
* 100136324: scavenger receptor class B member 1 isoform X1 [K13885]
* 110523398: scavenger receptor class B member 1 isoform X1 [K13885]
* 110497575: solute carrier family 5 (sodium-dependent multivitamin transporter), member 6 [K14386]
* slc5a6b (110505876): solute carrier family 5 (sodium-dependent multivitamin transporter), member 6 [K14386]
* 110522277: solute carrier family 5 (sodium-dependent multivitamin transporter), member 6 [K14386]
* slc5a6a (110529211): solute carrier family 5 (sodium-dependent multivitamin transporter), member 6 [K14386]
* apoba (110505694): apolipoprotein B [K14462]
* si:dkey-106n21.1 (110499557): solute carrier family 23 (nucleobase transporter), member 1 [K14611]
* 110502232: solute carrier family 23 (nucleobase transporter), member 1 [K14611]
* slc23a4 (110523292): solute carrier family 23 (nucleobase transporter), member 1 [K14611]
* 110534852: solute carrier family 23 (nucleobase transporter), member 1 [K14611]
* slc23a1 (110537813): solute carrier family 23 (nucleobase transporter), member 1 [K14611]
* zgc:174356 (110497738): MFS transporter, PCFT/HCP family, solute carrier family 46 (folate transporter), member 1 [K14613]
* slc46a1 (110503850): MFS transporter, PCFT/HCP family, solute carrier family 46 (folate transporter), member 1 [K14613]
* cubn (110535513): cubilin [K14616]
* mmachc (110524489): cyanocobalamin reductase / alkylcobalamin dealkylase [K14618; EC 1.16.1.6, 2.5.1.151]
* 110525715: transcobalamin-2 [K14619]
* 110532531: solute carrier family 52, riboflavin transporter, member 3-A [K14620]
* 110498318: phospholipase B1, membrane-associated-like isoform X1 [K14621; EC 3.1.1.4, 3.1.1.5]
* 110522516: phospholipase B1, membrane-associated isoform X1 [K14621; EC 3.1.1.4, 3.1.1.5]
* si:dkey-177p2.18 (110529222): phospholipase B1, membrane-associated [K14621; EC 3.1.1.4, 3.1.1.5]
* 110529800: phospholipase B1, membrane-associated isoform X1 [K14621; EC 3.1.1.4, 3.1.1.5]
